Galactose metabolism - Brevipalpus obovatus
KEGG pathway bobo00052
Organism: Brevipalpus obovatus (Eukaryotes > Animals > other Arthropods > Chelicerates)
Genes are placed on KEGG's reference pathway by orthology. The organism may not use every step.
Only part of this genome's gene assignments is listed here.
Class: Metabolism > Carbohydrate metabolism

## Reactions
* UDP-alpha-D-galactose <=> UDP-glucose. UDP-glucose <=> UDP-alpha-D-galactose (R00291, EC 5.1.3.2). Catalysed by UDP-glucose 4-epimerase: Gale (141854850).
* alpha-D-Glucose <=> alpha-D-Glucose 6-phosphate. ATP + alpha-D-Glucose <=> ADP + alpha-D-Glucose 6-phosphate (R01786, EC 2.7.1.1). Catalysed by hexokinase: Hex-A (141852867).
* D-Glucose 1-phosphate <=> alpha-D-Glucose 6-phosphate (R00959, EC 5.4.2.2). Catalysed by phosphoglucomutase: Pgm1 (141853134).
